Huntington's disease-like 2
Mus musculus, Rat Genome Database disease ontology annotations

A neurodegenerative disease characterized by involuntary movements and abnormalities of voluntary movements, psychiatric symptoms, weight loss, and dementia with onset in the fourth decade and death about 20 years after disease onset, and has material basis in autosomal dominant inheritance of heterozygous expansion of a CAG/CTG repeat in the junctophilin-3 gene (JPH3) on chromosome 16q24.

Identifier: DOID:0090104
Synonyms: HDL2; Huntington Disease-Like 2; JPH3-RELATED CONDITION
Parent terms: is a choreatic disease; is a neurodegenerative disease; is a dementia; is a cognitive disorder; is a Nervous System Heredodegenerative Disorders
Evidence codes: ISO sequence orthology

Genes annotated directly (1):
- Jph3 (junctophilin 3): ISO from CTD; ISO from OMIM; ISO from ClinVar PMID:25741868
